A KEGG organism pathway
Organism: Xanthobacter dioxanivorans (Prokaryotes > Bacteria > Alphaproteobacteria > Xanthobacter)
The steps and any description are KEGG's general ones. This genome's genes are matched to them by orthology.

Reaction sequence 1
1) L-Aspartate => 4-Phospho-L-aspartate. ATP + L-Aspartate <=> ADP + 4-Phospho-L-aspartate (R00480, EC 2.7.2.4). Catalysed by aspartate kinase: EZH22_11165.
2) 4-Phospho-L-aspartate => L-Aspartate 4-semialdehyde. L-Aspartate 4-semialdehyde + Orthophosphate + NADP+ <=> 4-Phospho-L-aspartate + NADPH + H+ (R02291, EC 1.2.1.11). Catalysed by aspartate-semialdehyde dehydrogenase: EZH22_08725.
3) L-Aspartate 4-semialdehyde <=> L-Homoserine. L-Homoserine + NAD+ <=> L-Aspartate 4-semialdehyde + NADH + H+ (R01773, EC 1.1.1.3). Catalysed by homoserine dehydrogenase: EZH22_18090. Alternatively: L-Homoserine + NADP+ <=> L-Aspartate 4-semialdehyde + NADPH + H+ (R01775, EC 1.1.1.3). Catalysed by homoserine dehydrogenase: EZH22_18090.
4) L-Homoserine => O-Phospho-L-homoserine. ATP + L-Homoserine <=> ADP + O-Phospho-L-homoserine (R01771, EC 2.7.1.39). Catalysed by homoserine kinase type II: EZH22_03415.
5) O-Phospho-L-homoserine => L-Threonine. O-Phospho-L-homoserine + H2O <=> L-Threonine + Orthophosphate (R01466, EC 4.2.3.1). Catalysed by threonine synthase: EZH22_18110.

Reaction sequence 2
1) 3-Phospho-D-glycerate <=> 3-Phosphonooxypyruvate. 3-Phospho-D-glycerate + NAD+ <=> 3-Phosphonooxypyruvate + NADH + H+ (R01513, EC 1.1.1.95). Catalysed by D-3-phosphoglycerate dehydrogenase / 2-oxoglutarate reductase: EZH22_01015, EZH22_23375, serA (EZH22_27085).
2) 3-Phosphonooxypyruvate <=> O-Phospho-L-serine. O-Phospho-L-serine + 2-Oxoglutarate <=> 3-Phosphonooxypyruvate + L-Glutamate (R04173, EC 2.6.1.52). Catalysed by phosphoserine aminotransferase: EZH22_01010.
3) O-Phospho-L-serine => L-Serine. O-Phospho-L-serine + H2O <=> L-Serine + Orthophosphate (R00582, EC 3.1.3.3). Catalysed by phosphoserine phosphatase: serB (EZH22_17740).

Reaction sequence 3
1) Glycine + Lipoylprotein <=> [Protein]-S8-aminomethyldihydrolipoyllysine + CO2 (R03425, EC 1.4.4.2). Catalysed by glycine cleavage system P protein (glycine dehydrogenase) subunit 1: gcvPA (EZH22_08640); glycine cleavage system P protein (glycine dehydrogenase) subunit 2: gcvPB (EZH22_08635).
2) [Protein]-S8-aminomethyldihydrolipoyllysine + Tetrahydrofolate <=> Dihydrolipoylprotein + 5,10-Methylenetetrahydrofolate + Ammonia (R04125, EC 2.1.2.10). Catalysed by glycine cleavage system T protein (aminomethyltransferase): gcvT (EZH22_08655).
3) Dihydrolipoylprotein => Lipoylprotein. Dihydrolipoylprotein + NAD+ <=> Lipoylprotein + NADH + H+ (R03815, EC 1.8.1.4). Catalysed by dihydrolipoyl dehydrogenase: lpdA (EZH22_02010), EZH22_03840, lpdA (EZH22_21985).
4) From the substrate of step 2: Glycine + Tetrahydrofolate => Ammonia + 5,10-Methylenetetrahydrofolate. Glycine + Tetrahydrofolate + NAD+ <=> 5,10-Methylenetetrahydrofolate + Ammonia + CO2 + NADH + H+ (R01221, EC 1.4.1.27). Catalysed by glycine cleavage system P protein (glycine dehydrogenase) subunit 1: gcvPA; glycine cleavage system P protein (glycine dehydrogenase) subunit 2: gcvPB; dihydrolipoyl dehydrogenase: lpdA, EZH22_03840; glycine cleavage system T protein (aminomethyltransferase): gcvT; glycine cleavage system H protein: gcvH (EZH22_08650).

Reaction sequence 4 (genes listed for only part of it)
1) Betaine => N,N-Dimethylglycine. Reaction R13016. No gene is listed for this step.
2) N,N-Dimethylglycine => Sarcosine. Reaction R01564 or R01565 or R13028. No gene is listed for this step.
3) Sarcosine => Glycine. Sarcosine + H2O + Oxygen <=> Glycine + Formaldehyde + Hydrogen peroxide (R00610, EC 1.5.3.1). Catalysed by sarcosine oxidase, subunit alpha: EZH22_09060; sarcosine oxidase, subunit beta: EZH22_09070; sarcosine oxidase, subunit delta: EZH22_09065; sarcosine oxidase, subunit gamma: EZH22_09055. Alternatively: Sarcosine + Tetrahydrofolate + Oxygen <=> Glycine + 5,10-Methylenetetrahydrofolate + Hydrogen peroxide (R12967, EC 1.5.3.24). Catalysed by sarcosine oxidase, subunit alpha: EZH22_09060; sarcosine oxidase, subunit beta: EZH22_09070; sarcosine oxidase, subunit delta: EZH22_09065; sarcosine oxidase, subunit gamma: EZH22_09055.
4) Glycine <=> L-Serine. 5,10-Methylenetetrahydrofolate + Glycine + H2O <=> Tetrahydrofolate + L-Serine (R00945, EC 2.1.2.1). Catalysed by glycine hydroxymethyltransferase: EZH22_20330.
5) L-Serine => Pyruvate. L-Serine <=> Pyruvate + Ammonia (R00220, EC 4.3.1.17, 4.3.1.19). Catalysed by L-serine dehydratase: EZH22_09050; threonine dehydratase: EZH22_09730, EZH22_20180, EZH22_22895.

Further reactions
- Aminoacetone => Methylglyoxal. Aminoacetone + H2O + Oxygen <=> Methylglyoxal + Ammonia + Hydrogen peroxide (R02529, EC 1.4.3.4). Catalysed by monoamine oxidase: EZH22_04140, EZH22_26850.
- Glycine => 5-Aminolevulinate. Succinyl-CoA + Glycine <=> 5-Aminolevulinate + CoA + CO2 (R00830, EC 2.3.1.37). Catalysed by 5-aminolevulinate synthase: hemA (EZH22_05470).
- L-Allothreonine => L-2-Amino-3-oxobutanoic acid. L-Allothreonine + NADP+ <=> L-2-Amino-3-oxobutanoic acid + NADPH + H+ (R10851, EC 1.1.1.381). Catalysed by 3-hydroxy acid dehydrogenase / malonic semialdehyde reductase: EZH22_10865.
- L-Threonine => 2-Oxobutanoate. L-Threonine <=> 2-Oxobutanoate + Ammonia (R00996, EC 4.3.1.19). Catalysed by threonine dehydratase: EZH22_09730, EZH22_20180, EZH22_22895.
- L-Serine => L-Tryptophan. L-Serine + Indoleglycerol phosphate <=> L-Tryptophan + D-Glyceraldehyde 3-phosphate + H2O (R02722, EC 4.2.1.20). Catalysed by tryptophan synthase alpha chain: EZH22_08300; tryptophan synthase beta chain: trpB (EZH22_08290).
- D-Glycerate <=> Hydroxypyruvate. D-Glycerate + NAD+ <=> Hydroxypyruvate + NADH + H+ (R01388, EC 1.1.1.81). Catalysed by glyoxylate/hydroxypyruvate reductase: EZH22_03605, EZH22_09395; hydroxypyruvate reductase: EZH22_10925.
- D-Glycerate <=> Hydroxypyruvate. D-Glycerate + NADP+ <=> Hydroxypyruvate + NADPH + H+ (R01392, EC 1.1.1.79, 1.1.1.81). Catalysed by glyoxylate/hydroxypyruvate reductase: EZH22_03605, EZH22_09395; hydroxypyruvate reductase: EZH22_10925.
- D-Glycerate => 2-Phospho-D-glycerate. D-Glycerate + ATP <=> 2-Phospho-D-glycerate + ADP (R08572, EC 2.7.1.165). Catalysed by glycerate 2-kinase: EZH22_26625.
- 2-Phospho-D-glycerate <=> 3-Phospho-D-glycerate (R01518, EC 5.4.2.11). Catalysed by 2,3-bisphosphoglycerate-dependent phosphoglycerate mutase: EZH22_06420.

This pathway is Glycine, serine and threonine metabolism - Xanthobacter dioxanivorans.
KEGG pathway xdi00260
Class: Metabolism > Amino acid metabolism

Modules complete in this genome
- Serine biosynthesis, glycerate-3P => serine (M00020)
- Threonine biosynthesis, aspartate => homoserine => threonine (M00018)
- Glycine cleavage system (M00621)
